Organism: Bradymonas sediminis. Proteins placed by automatic annotation (unreviewed entries).

Other members. Genes: psd (DN745_08730, A0A2Z4FKB6)

Pathway: phosphatidylethanolamine biosynthesis (phospholipid metabolism) in Bradymonas sediminis.
